Amino acid metabolism > biosynthesis > aspartate family
Malus domestica, MapMan bin assignment (PLAZA 5.0)

Identifier: 4.1.2
Parent bin: Amino acid metabolism > biosynthesis
Child terms with annotated genes: Amino acid metabolism > biosynthesis > aspartate family > asparagine (14); Amino acid metabolism > biosynthesis > aspartate family > aspartate-derived amino acids (71)

Amino acid metabolism > biosynthesis > aspartate family > asparagine (14):
- MD01G1029700
- MD03G1066000
- MD03G1168700
- MD06G1205300
- MD06G1205500
- MD08G1069600
- MD08G1092600
- MD09G1185100
- MD11G1070800
- MD11G1194500
- MD15G1052400
- MD15G1052500
- MD15G1077000
- MD15G1324200

Amino acid metabolism > biosynthesis > aspartate family > aspartate-derived amino acids (71):
- MD10G1269200
- MD12G1136700
- MD15G1302500
- MD17G1232500
- MD10G1013700
- MD10G1098200
- MD02G1002700
- MD17G1051900
- MD14G1126800
- MD11G1249900
- MD10G1070600
- MD07G1084600
- MD03G1260400
- MD05G1063100
- MD16G1017700
- MD15G1219600
- MD06G1118700
- MD10G1114000
- MD12G1093700
- MD06G1028700
- MD10G1147300
- MD09G1187000
- MD05G1110400
- MD09G1054200
- MD08G1075600
- MD16G1199600
- MD08G1249200
- MD09G1239300
- MD15G1063100
- MD02G1094700
- MD00G1009000
- MD03G1200800
- MD15G1443800
- MD17G1007300
- MD16G1199500
- MD09G1003700
- MD15G1212700
- MD02G1191100
- MD15G1145900
- MD17G1171300
- MD07G1085800
- MD10G1275300
- MD10G1004700
- MD14G1005500
- MD15G1142500
- MD11G1108600
- MD02G1191300
- MD13G1019500
- MD13G1041100
- MD04G1003600
- MD04G1119400
- MD15G1063000
- MD12G1008100
- MD16G1043200
- MD11G1280700
- MD11G1218500
- MD11G1217800
- MD00G1181400
- MD17G1231900
- MD16G1129600
- MD10G1142000
- MD13G1199600
- MD03G1229100
- MD05G1111000
- MD10G1098700
- MD02G1201600
- MD05G1110500
- MD05G1003800
- MD10G1114500
- MD10G1116600
- MD11G1179000
